Organism: Bordetella bronchiseptica RB50. Proteins placed by automatic annotation (unreviewed entries).

Member: lipid IVA 3-deoxy-D-manno-octulosonic acid transferase (EC 2.4.99.12). Genes: kdtA (BB0157, A0A0H3LNR1)
  lipid IVA (E. coli) + CMP-3-deoxy-beta-D-manno-octulosonate = alpha-Kdo-(2->6)-lipid IVA (E. coli) + CMP + H(+) [RHEA:28066]
Member: 3-deoxy-D-manno-octulosonic acid kinase (EC 2.7.1.166). Genes: kdkA (BB3418, A0A0H3LQZ3)
  an alpha-Kdo-(2->6)-lipid IVA + ATP = a 4-O-phospho-alpha-Kdo-(2->6)-lipid IVA + ADP + H(+) [RHEA:74271]

Pathway: LPS core biosynthesis (bacterial outer membrane biogenesis) in Bordetella bronchiseptica RB50.
